MapMan bin: Protein biosynthesis > ribosome biogenesis > large ribosomal subunit (LSU) > LSU proteome > component RPL7a
Species: Trochodendron aralioides
Database: MapMan bin assignment (PLAZA 5.0)
Identifier: 17.1.2.1.6
Parent bin: Protein biosynthesis > ribosome biogenesis > large ribosomal subunit (LSU) > LSU proteome

Genes assigned to this bin (4):
TAR371G0960, TAR371G1276, TAR374G0974, TAR622G0990
